Organism: Acinetobacter tandoii DSM 14970 = CIP 107469. Proteins placed by automatic annotation (unreviewed entries).

Member: preQ1 synthase (EC 1.7.1.13). Genes: queF (I593_02366, R9AW68)
  7-aminomethyl-7-carbaguanine + 2 NADP(+) = 7-cyano-7-carbaguanine + 2 NADPH + 3 H(+) [RHEA:13409]
Member: tRNA-guanosine(34) preQ1 transglycosylase (EC 2.4.2.29). Genes: tgt (I593_01099, R9B554)
  7-aminomethyl-7-carbaguanine + guanosine(34) in tRNA = 7-aminomethyl-7-carbaguanosine(34) in tRNA + guanine [RHEA:24104]
Member: S-adenosylmethionine:tRNA ribosyltransferase-isomerase (EC 2.4.99.17). Genes: queA (I593_01095, R9BAI7)
  7-aminomethyl-7-carbaguanosine(34) in tRNA + S-adenosyl-L-methionine = epoxyqueuosine(34) in tRNA + adenine + L-methionine + 2 H(+) [RHEA:32155]
Member: epoxyqueuosine reductase (EC 1.17.99.6). Genes: queG (I593_01463, R9B0Z5)
  epoxyqueuosine(34) in tRNA + AH2 = queuosine(34) in tRNA + A + H2O [RHEA:32159]

Pathway: tRNA-queuosine biosynthesis (trna modification) in Acinetobacter tandoii DSM 14970 = CIP 107469.
